L-cysteine biosynthesis in Erythrobacter sanguineus

Class: Amino-acid biosynthesis. Proteins placed by automatic annotation (unreviewed entries).

Sub-pathway: L-cysteine from L-serine
Step 2 of 2: cysteine synthase (EC 2.5.1.47). Genes: SAMN02745193_01140 (A0A1M7S744)
  O-acetyl-L-serine + hydrogen sulfide = L-cysteine + acetate [RHEA:14829]
